Cell cycle organisation > mitosis and meiosis > chromosome segregation > centromere assembly and maintenance
Triticum dicoccoides, MapMan bin assignment (PLAZA 5.0)

Identifier: 13.3.2.2
Parent bin: Cell cycle organisation > mitosis and meiosis > chromosome segregation
Child terms with annotated genes: Cell cycle organisation > mitosis and meiosis > chromosome segregation > centromere assembly and maintenance > chromosome passenger complex (CPC) (9); Cell cycle organisation > mitosis and meiosis > chromosome segregation > centromere assembly and maintenance > centromere maintenance factor (GIP) (2); Cell cycle organisation > mitosis and meiosis > chromosome segregation > centromere assembly and maintenance > histone H3 variant (CENH3) (3); Cell cycle organisation > mitosis and meiosis > chromosome segregation > centromere assembly and maintenance > CENH3-recruitment factor (KNL2/Mis18) (3)

Cell cycle organisation > mitosis and meiosis > chromosome segregation > centromere assembly and maintenance > chromosome passenger complex (CPC) (9):
LOC119303262, LOC119310467, LOC119311931, LOC119357980, LOC119364654, TRIDC1AG046840, TRIDC5AG039470, TRIDC6AG053940, TRIDC6BG062810

Cell cycle organisation > mitosis and meiosis > chromosome segregation > centromere assembly and maintenance > centromere maintenance factor (GIP) (2):
- LOC119303879 (mitotic-spindle organizing protein 1B-like)
- LOC119312575 (mitotic-spindle organizing protein 1B-like)

Cell cycle organisation > mitosis and meiosis > chromosome segregation > centromere assembly and maintenance > histone H3 variant (CENH3) (3):
TRIDC1BG051550, TRIDC1BG051560, TRIDC1AG045560

Cell cycle organisation > mitosis and meiosis > chromosome segregation > centromere assembly and maintenance > CENH3-recruitment factor (KNL2/Mis18) (3):
LOC119364023, TRIDC2AG039710, TRIDC2BG042780
